Taurine Metabolism (SMP0381703)

Organism: Neisseria macacae ATCC 33926
Category: Metabolite Pathway / Metabolic
Propagated by homology from SMP0000797

Summary:
Taurine enters into the cytoplasm through a taurine ATP-binding cassette (ABC) transporters. Once inside, the enzyme taurine dioxygenase encourages the interaction between taurine, oxoglutaric acid and oxygen resulting in the release of succinic acid, sulfite, aminoacetaldehyde, and carbon dioxide.

Proteins:
Membrane protein

Genes in the diagram:
HMPREF9418_2031, HMPREF9418_0144, HMPREF9418_0146, cysA

Compounds and other labels in the diagram:
Adenosine diphosphate; Adenosine triphosphate; Aminoacetaldehyde; Carbon dioxide; Hydrogen Ion; Oxoglutaric acid; Oxygen; Phosphate; Protein; Succinic acid; Sulfate; Sulfite; Taurine; Water